Triacylglycerol biosynthesis in Salinibacter ruber DSM 13855

Class: Glycerolipid metabolism. Proteins placed by automatic annotation (unreviewed entries).

Member: diacylglycerol O-acyltransferase (EC 2.3.1.20). Genes: SRU_2506 (Q2RZM8)
  an acyl-CoA + a 1,2-diacyl-sn-glycerol = a triacyl-sn-glycerol + CoA [RHEA:10868]
